A KEGG organism pathway
Organism: Shewanella amazonensis (Prokaryotes > Bacteria > other Gammaproteobacteria > Shewanella)
Genes are placed on KEGG's reference pathway by orthology. The organism may not use every step.

Reaction sequence 1:
(1) L-Glutamate => L-Glutamyl 5-phosphate. ATP + L-Glutamate <=> ADP + L-Glutamyl 5-phosphate (R00239, EC 2.7.2.11). Catalysed by glutamate 5-kinase: Sama_2516.
(2) L-Glutamyl 5-phosphate => L-Glutamate 5-semialdehyde. L-Glutamate 5-semialdehyde + Orthophosphate + NADP+ <=> L-Glutamyl 5-phosphate + NADPH + H+ (R03313, EC 1.2.1.41). Catalysed by glutamate-5-semialdehyde dehydrogenase: Sama_2515.
(3) L-Glutamate 5-semialdehyde <=> (S)-1-Pyrroline-5-carboxylate. L-Glutamate 5-semialdehyde <=> (S)-1-Pyrroline-5-carboxylate + H2O (R03314). Non-enzymatic.
(4) (S)-1-Pyrroline-5-carboxylate <=> L-Proline. L-Proline + NADP+ <=> (S)-1-Pyrroline-5-carboxylate + NADPH + H+ (R01251, EC 1.5.1.2). Catalysed by pyrroline-5-carboxylate reductase: Sama_2478.

Reaction sequence 2:
(1) L-Proline => (S)-1-Pyrroline-5-carboxylate. L-Proline + Quinone <=> (S)-1-Pyrroline-5-carboxylate + Hydroquinone (R01253, EC 1.5.5.2). Catalysed by RHH-type transcriptional regulator, proline utilization regulon repressor / proline dehydrogenase / delta 1-pyrroline-5-carboxylate dehydrogenase: Sama_2676.
(2) (S)-1-Pyrroline-5-carboxylate <=> L-Glutamate 5-semialdehyde. L-Glutamate 5-semialdehyde <=> (S)-1-Pyrroline-5-carboxylate + H2O (R03314). Non-enzymatic.
(3) L-Glutamate 5-semialdehyde => L-Glutamate. L-Glutamate 5-semialdehyde + NADP+ + H2O <=> L-Glutamate + NADPH + H+ (R13148, EC 1.2.1.88). Catalysed by RHH-type transcriptional regulator, proline utilization regulon repressor / proline dehydrogenase / delta 1-pyrroline-5-carboxylate dehydrogenase: Sama_2676.

Reaction sequence 3 (genes listed for only part of it):
(1) L-Arginine => N2-Succinyl-L-arginine. Succinyl-CoA + L-Arginine <=> CoA + N2-Succinyl-L-arginine (R00832, EC 2.3.1.109). Catalysed by arginine N-succinyltransferase: Sama_1627, Sama_3010.
(2) N2-Succinyl-L-arginine => N2-Succinyl-L-ornithine. N2-Succinyl-L-arginine + 2 H2O <=> N2-Succinyl-L-ornithine + CO2 + 2 Ammonia (R04189, EC 3.5.3.23). Catalysed by succinylarginine dihydrolase: Sama_1321.
(3) N2-Succinyl-L-ornithine => N-Succinyl-L-glutamate 5-semialdehyde. Reaction R04217. No gene is listed for this step.
(4) N-Succinyl-L-glutamate 5-semialdehyde => N-Succinyl-L-glutamate. N-Succinyl-L-glutamate 5-semialdehyde + NAD+ + H2O <=> N-Succinyl-L-glutamate + NADH + H+ (R05049, EC 1.2.1.71). Catalysed by succinylglutamic semialdehyde dehydrogenase: Sama_1626, Sama_3009.
(5) N-Succinyl-L-glutamate => L-Glutamate. N-Succinyl-L-glutamate + H2O <=> L-Glutamate + Succinate (R00411, EC 3.5.1.96). Catalysed by succinylglutamate desuccinylase: Sama_1708.

Reaction sequence 4 (genes listed for only part of it):
(1) L-Arginine => Agmatine. L-Arginine <=> Agmatine + CO2 (R00566, EC 4.1.1.19). Catalysed by arginine decarboxylase: Sama_1963.
(2) Agmatine => Putrescine. Reaction R01157. No gene is listed for this step.
(3) New starting compound: S-Adenosyl-L-methionine => S-Adenosylmethioninamine. S-Adenosyl-L-methionine + H+ <=> S-Adenosylmethioninamine + CO2 (R00178, EC 4.1.1.50). Catalysed by S-adenosylmethionine decarboxylase: Sama_1962.
(4) S-Adenosylmethioninamine + Putrescine => Spermidine. S-Adenosylmethioninamine + Putrescine <=> 5'-Methylthioadenosine + Spermidine (R01920, EC 2.5.1.16). Catalysed by spermidine synthase: Sama_2666, Sama_1964.

Reaction sequence 5 (genes listed for only part of it):
(1) Putrescine => gamma-L-Glutamylputrescine. Reaction R07414. No gene is listed for this step.
(2) gamma-L-Glutamylputrescine => gamma-Glutamyl-gamma-aminobutyraldehyde. gamma-L-Glutamylputrescine + H2O + Oxygen <=> gamma-Glutamyl-gamma-aminobutyraldehyde + Ammonia + Hydrogen peroxide (R07415, EC 1.4.3.-). Catalysed by gamma-glutamylputrescine oxidase: Sama_2638, Sama_2077, Sama_2647.
(3) gamma-Glutamyl-gamma-aminobutyraldehyde => 4-(L-gamma-Glutamylamino)butanoate. gamma-Glutamyl-gamma-aminobutyraldehyde + NAD+ + H2O <=> 4-(L-gamma-Glutamylamino)butanoate + NADH + H+ (R07417, EC 1.2.1.99). Catalysed by 4-(gamma-glutamylamino)butanal dehydrogenase: Sama_2648. Alternatively: gamma-Glutamyl-gamma-aminobutyraldehyde + NADP+ + H2O <=> 4-(L-gamma-Glutamylamino)butanoate + NADPH + H+ (R07418, EC 1.2.1.99). Catalysed by 4-(gamma-glutamylamino)butanal dehydrogenase: Sama_2648.
(4) 4-(L-gamma-Glutamylamino)butanoate => 4-Aminobutanoate. Reaction R07419. No gene is listed for this step.

Further reactions:
* (S)-1-Pyrroline-5-carboxylate <=> L-Proline. L-Proline + NAD+ <=> (S)-1-Pyrroline-5-carboxylate + NADH + H+ (R01248, EC 1.5.1.2). Catalysed by pyrroline-5-carboxylate reductase: Sama_2478.
* L-Ornithine => Putrescine. L-Ornithine <=> Putrescine + CO2 (R00670, EC 4.1.1.17). Catalysed by ornithine decarboxylase: Sama_0410, Sama_3334.
* 4-Guanidinobutanamide => 4-Guanidinobutanoate. 4-Guanidinobutanamide + H2O <=> 4-Guanidinobutanoate + Ammonia (R03180, EC 3.5.1.4). Catalysed by amidase: Sama_2522.
* Agmatine => N-Carbamoylputrescine. Agmatine + H2O <=> N-Carbamoylputrescine + Ammonia (R01416, EC 3.5.3.12). Catalysed by agmatine deiminase: Sama_2521.
* Putrescine => 4-Aminobutyraldehyde. Putrescine + Pyruvate <=> 4-Aminobutyraldehyde + L-Alanine (R08714, EC 2.6.1.113). Catalysed by putrescine---pyruvate transaminase: Sama_2643.
* L-Glutamate 5-semialdehyde => L-Glutamate. L-Glutamate 5-semialdehyde + NAD+ + H2O <=> L-Glutamate + NADH + H+ (R00245, EC 1.2.1.88). Catalysed by RHH-type transcriptional regulator, proline utilization regulon repressor / proline dehydrogenase / delta 1-pyrroline-5-carboxylate dehydrogenase: Sama_2676.
* (S)-1-Pyrroline-5-carboxylate => L-Glutamate. (S)-1-Pyrroline-5-carboxylate + NAD+ + 2 H2O <=> L-Glutamate + NADH + H+ (R00707, EC 1.2.1.88). Catalysed by RHH-type transcriptional regulator, proline utilization regulon repressor / proline dehydrogenase / delta 1-pyrroline-5-carboxylate dehydrogenase: Sama_2676.
* L-1-Pyrroline-3-hydroxy-5-carboxylate => Hydroxyproline. Hydroxyproline + NAD+ <=> L-1-Pyrroline-3-hydroxy-5-carboxylate + NADH + H+ (R03291, EC 1.5.1.2). Catalysed by pyrroline-5-carboxylate reductase: Sama_2478.
* L-1-Pyrroline-3-hydroxy-5-carboxylate => Hydroxyproline. Hydroxyproline + NADP+ <=> L-1-Pyrroline-3-hydroxy-5-carboxylate + NADPH + H+ (R03293, EC 1.5.1.2). Catalysed by pyrroline-5-carboxylate reductase: Sama_2478.
* L-4-Hydroxyglutamate semialdehyde => L-erythro-4-Hydroxyglutamate. L-erythro-4-Hydroxyglutamate + NADH + H+ <=> L-4-Hydroxyglutamate semialdehyde + NAD+ + H2O (R05051, EC 1.2.1.88). Catalysed by RHH-type transcriptional regulator, proline utilization regulon repressor / proline dehydrogenase / delta 1-pyrroline-5-carboxylate dehydrogenase: Sama_2676.
* L-erythro-4-Hydroxyglutamate => (4R)-4-Hydroxy-2-oxoglutarate. L-erythro-4-Hydroxyglutamate + 2-Oxoglutarate <=> (4R)-4-Hydroxy-2-oxoglutarate + L-Glutamate (R05052, EC 2.6.1.1). Catalysed by aspartate aminotransferase: Sama_1733.
* L-1-Pyrroline-3-hydroxy-5-carboxylate => L-erythro-4-Hydroxyglutamate. L-1-Pyrroline-3-hydroxy-5-carboxylate + NAD+ + 2 H2O <=> L-erythro-4-Hydroxyglutamate + NADH + H+ (R04444, EC 1.2.1.88). Catalysed by RHH-type transcriptional regulator, proline utilization regulon repressor / proline dehydrogenase / delta 1-pyrroline-5-carboxylate dehydrogenase: Sama_2676.
* L-1-Pyrroline-3-hydroxy-5-carboxylate => L-erythro-4-Hydroxyglutamate. L-1-Pyrroline-3-hydroxy-5-carboxylate + NADP+ + 2 H2O <=> L-erythro-4-Hydroxyglutamate + NADPH + H+ (R04445, EC 1.2.1.88). Catalysed by RHH-type transcriptional regulator, proline utilization regulon repressor / proline dehydrogenase / delta 1-pyrroline-5-carboxylate dehydrogenase: Sama_2676.
* L-Proline <=> D-Proline (R01255, EC 5.1.1.4). Catalysed by proline racemase: Sama_1532.
* 1-Pyrroline-2-carboxylate => L-Proline. L-Proline + NAD+ <=> 1-Pyrroline-2-carboxylate + NADH + H+ (R01246, EC 1.5.1.49). Catalysed by 1-pyrroline-2-carboxylate reductase [NAD(P)H]: Sama_2610.
* 1-Pyrroline-2-carboxylate => L-Proline. L-Proline + NADP+ <=> 1-Pyrroline-2-carboxylate + NADPH + H+ (R01249, EC 1.5.1.49). Catalysed by 1-pyrroline-2-carboxylate reductase [NAD(P)H]: Sama_2610.
* Peptide => L-Proline. Peptide + H2O <=> L-Proline + Peptide (R00135, EC 3.4.11.5). Catalysed by proline iminopeptidase: Sama_3403.

The pathway described above: Arginine and proline metabolism - Shewanella amazonensis
KEGG pathway saz00330
Class: Metabolism > Amino acid metabolism

Modules complete in this genome:
* Proline biosynthesis, glutamate => proline (M00015)
* Proline degradation, proline => glutamate (M00970)
